Organism: Oryza longistaminata

Inferred computationally, by protein orthology, from the curated rice pathway; names of forms and residue numbers follow that pathway's proteins.

Steps, following the curated links (steps without a link are placed after those that make their inputs):

Step 1: 2-dehydro-3-deoxyphosphoheptonate aldolase
Inputs: D-erythrose-4-phosphate + H2O + PEP
Outputs: 3-deoxy-D-arabino-heptulosonate-7-phosphate + Pi
Compartment: plastid stroma
Enzyme or catalyst: 3-deoxy-7-phosphoheptulonate synthase, 3-deoxy-7-phosphoheptulonate synthase activity (EC 2.5.1.54)
Where:
  PEP = phosphonatoenolpyruvate
  3-deoxy-D-arabino-heptulosonate-7-phosphate = 7-phospho-2-dehydro-3-deoxy-D-arabino-heptonic acid
  3-deoxy-7-phosphoheptulonate synthase = any of KN540137.1_FG004, KN543251.1_FG001, KN538692.1_FG038, KN539480.1_FG014
Followed by: step 2

Step 2: 3-dehydroquinate synthase
Inputs: 3-deoxy-D-arabino-heptulosonate-7-phosphate
Outputs: 3DHQ + Pi
Compartment: plastid stroma
Enzyme or catalyst: KN539086.1_FG014, 3-dehydroquinate synthase activity (EC 4.2.3.4)
Where:
  3DHQ = 3-dehydroquinate
Followed by: step 3

Step 3: 3-dehydroquinate dehydratase
Inputs: 3DHQ
Outputs: 3-dehydro-shikimate + H2O
Compartment: plastid stroma
Enzyme or catalyst: KN540346.1_FG002, 3-dehydroquinate dehydratase activity (EC 4.2.1.10)
Where:
  3-dehydro-shikimate = 3-dehydroshikimic acid
Followed by: step 4

Step 4: Shikimate 5-dehydrogenase
Inputs: 3-dehydro-shikimate + NADPH
Outputs: SKM + NADP+
Compartment: plastid stroma
Enzyme or catalyst: KN540346.1_FG002, shikimate 3-dehydrogenase (NADP+) activity (EC 1.1.1.25)
Where:
  SKM = shikimic acid
Followed by: step 5

Step 5: shikimate-kinase
Inputs: SKM + ATP
Outputs: SKMP + ADP
Compartment: plastid stroma
Enzyme or catalyst: Shikimate kinase, shikimate kinase activity (EC 2.7.1.71)
Where:
  SKMP = 3-phosphoshikimic acid
  Shikimate kinase = any of KN538804.1_FG009, KN539903.1_FG007

Step 6: Chorismate synthase
Inputs: 5-enolpyruvyl-shikimate-3-phosphate + Pi
Outputs: CRSM
Compartment: plastid stroma
Enzyme or catalyst: KN538688.1_FG151, chorismate synthase activity (EC 4.2.3.5)
Where:
  5-enolpyruvyl-shikimate-3-phosphate = 5-O-(1-carboxyvinyl)-3-phosphoshikimic acid
  CRSM = chorismic acid

Participating genes (9): KN538688.1_FG151, KN538692.1_FG038, KN538804.1_FG009, KN539086.1_FG014, KN539480.1_FG014, KN539903.1_FG007, KN540137.1_FG004, KN540346.1_FG002, KN543251.1_FG001

Name of the pathway: Chorismate biosynthesis
Plant Reactome R-OLO-1119430; GO: chorismate biosynthetic process (GO:0009423)

Part of: Amino acid biosynthesis